Organism: Physcomitrella patens
Source: PlantRegMap
Method: promoter scan with the factor's binding motif, no further support

Genes with the motif in their promoter (378):
Pp3c10_10420, Pp3c10_12290, Pp3c10_14650, Pp3c10_19330, Pp3c10_19560, Pp3c10_20360, Pp3c10_24920, Pp3c10_24925, Pp3c10_2693, Pp3c10_3040, Pp3c10_4460, Pp3c10_8680, Pp3c10_9460, Pp3c10_9740, Pp3c11_10500, Pp3c11_10580, Pp3c11_1600, Pp3c11_16200, Pp3c11_20900, Pp3c11_23370, Pp3c11_26670, Pp3c11_3770, Pp3c11_8753, Pp3c11_8820, Pp3c11_8970,
Pp3c11_9560, Pp3c12_14170, Pp3c12_14740, Pp3c12_16110, Pp3c12_16113, Pp3c12_17460, Pp3c12_19000, Pp3c12_24060, Pp3c12_24580, Pp3c12_25000, Pp3c12_8280, Pp3c13_12200, Pp3c13_1290, Pp3c13_15200, Pp3c13_17740, Pp3c13_18710, Pp3c13_20521, Pp3c13_6150, Pp3c14_11230, Pp3c14_12410, Pp3c14_16659, Pp3c14_18740, Pp3c14_18830, Pp3c14_19228, Pp3c14_20520,
Pp3c14_23730, Pp3c14_23970, Pp3c14_26000, Pp3c14_3190, Pp3c14_4680, Pp3c14_4740, Pp3c14_6050, Pp3c14_6300, Pp3c14_6730, Pp3c15_10450, Pp3c15_12310, Pp3c15_1430, Pp3c15_18260, Pp3c15_22640, Pp3c15_23290, Pp3c15_23810, Pp3c15_23812, Pp3c15_4580, Pp3c15_4590, Pp3c15_4860, Pp3c15_5370, Pp3c15_8358, Pp3c15_9330, Pp3c16_12190, Pp3c16_15310,
Pp3c16_1640, Pp3c16_16760, Pp3c16_17420, Pp3c16_20900, Pp3c16_22310, Pp3c16_26030, Pp3c16_26080, Pp3c16_3650, Pp3c16_5480, Pp3c16_6425, Pp3c16_9549, Pp3c17_10970, Pp3c17_16800, Pp3c17_17090, Pp3c17_21460, Pp3c17_21470, Pp3c17_22609, Pp3c17_22610, Pp3c17_790, Pp3c17_8727, Pp3c17_9989, Pp3c18_14840, Pp3c18_1530, Pp3c18_15340, Pp3c18_19048,
Pp3c18_21300, Pp3c18_5940, Pp3c18_7410, Pp3c18_8320, Pp3c18_8370, Pp3c19_10440, Pp3c19_11370, Pp3c19_12910, Pp3c19_15970, Pp3c19_1840, Pp3c19_20170, Pp3c19_4590, Pp3c19_5060, Pp3c19_5700, Pp3c19_5710, Pp3c19_7820, Pp3c19_9990, Pp3c1_13670, Pp3c1_13671, Pp3c1_15690, Pp3c1_16461, Pp3c1_17410, Pp3c1_17721, Pp3c1_18380, Pp3c1_22060,
Pp3c1_23030, Pp3c1_24220, Pp3c1_24610, Pp3c1_24720, Pp3c1_24830, Pp3c1_24950, Pp3c1_28520, Pp3c1_32380, Pp3c1_33700, Pp3c1_34590, Pp3c1_34920, Pp3c1_38710, Pp3c1_40050, Pp3c1_40760, Pp3c1_40790, Pp3c1_5061, Pp3c1_6540, Pp3c1_6570, Pp3c1_7460, Pp3c1_8090, Pp3c1_890, Pp3c20_13190, Pp3c20_13260, Pp3c20_23037, Pp3c20_2830,
Pp3c20_2850, Pp3c20_5670, Pp3c20_7290, Pp3c20_7580, Pp3c20_7690, Pp3c20_880, Pp3c20_9600, Pp3c21_10560, Pp3c21_12210, Pp3c21_12290, Pp3c21_13990, Pp3c21_14340, Pp3c21_1460, Pp3c21_16910, Pp3c21_16921, Pp3c21_18499, Pp3c21_18820, Pp3c21_20850, Pp3c21_3610, Pp3c21_7530, Pp3c21_7930, Pp3c22_11654, Pp3c22_13860, Pp3c22_16100, Pp3c22_17844,
Pp3c22_22190, Pp3c22_23050, Pp3c22_3530, Pp3c22_4180, Pp3c22_6320, Pp3c22_8800, Pp3c23_13140, Pp3c23_13180, Pp3c23_13183, Pp3c23_14140, Pp3c23_17640, Pp3c23_18160, Pp3c23_18210, Pp3c23_1972, Pp3c23_1980, Pp3c23_21020, Pp3c23_21040, Pp3c23_21880, Pp3c23_2840, Pp3c23_5320, Pp3c23_8650, Pp3c24_100, Pp3c24_10100, Pp3c24_110, Pp3c24_11860,
Pp3c24_12240, Pp3c24_12470, Pp3c24_12700, Pp3c24_14620, Pp3c24_20750, Pp3c24_2640, Pp3c24_3410, Pp3c24_3430, Pp3c24_420, Pp3c24_4430, Pp3c24_4620, Pp3c24_60, Pp3c25_11001, Pp3c25_12020, Pp3c25_13260, Pp3c25_14770, Pp3c25_14790, Pp3c25_1710, Pp3c25_1920, Pp3c25_90, Pp3c26_11780, Pp3c26_12740, Pp3c26_13430, Pp3c26_13440, Pp3c26_250,
Pp3c27_5180, Pp3c27_5190, Pp3c27_5350, Pp3c2_10070, Pp3c2_10670, Pp3c2_11360, Pp3c2_12420, Pp3c2_13620, Pp3c2_1421, Pp3c2_16200, Pp3c2_21360, Pp3c2_2310, Pp3c2_23700, Pp3c2_24620, Pp3c2_2526, Pp3c2_27040, Pp3c2_29720, Pp3c2_310, Pp3c2_31321, Pp3c2_3300, Pp3c2_33280, Pp3c2_34120, Pp3c2_34940, Pp3c2_35770, Pp3c2_38330,
Pp3c2_4770, Pp3c3_10859, Pp3c3_11900, Pp3c3_12740, Pp3c3_16420, Pp3c3_19450, Pp3c3_20150, Pp3c3_22549, Pp3c3_22600, Pp3c3_23720, Pp3c3_30980, Pp3c3_33380, Pp3c3_34620, Pp3c3_34940, Pp3c3_35475, Pp3c3_36670, Pp3c3_5020, Pp3c3_5330, Pp3c3_5600, Pp3c3_5977, Pp3c3_6140, Pp3c3_9330, Pp3c4_11900, Pp3c4_11910, Pp3c4_13414,
Pp3c4_15180, Pp3c4_15790, Pp3c4_15890, Pp3c4_16040, Pp3c4_17772, Pp3c4_19860, Pp3c4_20200, Pp3c4_20630, Pp3c4_21070, Pp3c4_21920, Pp3c4_21940, Pp3c4_25210, Pp3c4_2680, Pp3c4_28250, Pp3c4_29040, Pp3c4_3610, Pp3c5_11090, Pp3c5_11600, Pp3c5_15750, Pp3c5_17440, Pp3c5_17461, Pp3c5_17510, Pp3c5_17580, Pp3c5_20370, Pp3c5_22950,
Pp3c5_22980, Pp3c5_28120, Pp3c5_3150, Pp3c5_4200, Pp3c5_5280, Pp3c5_7230, Pp3c5_9810, Pp3c6_10410, Pp3c6_10740, Pp3c6_12710, Pp3c6_18730, Pp3c6_20944, Pp3c6_2139, Pp3c6_23830, Pp3c6_24640, Pp3c6_24729, Pp3c6_26920, Pp3c6_28670, Pp3c6_29170, Pp3c6_29350, Pp3c6_29375, Pp3c6_3770, Pp3c6_4250, Pp3c6_4890, Pp3c6_540,
Pp3c6_5850, Pp3c6_7710, Pp3c6_8240, Pp3c6_9720, Pp3c7_10330, Pp3c7_112, Pp3c7_12940, Pp3c7_13100, Pp3c7_1630, Pp3c7_1640, Pp3c7_17000, Pp3c7_20110, Pp3c7_4280, Pp3c7_9990, Pp3c8_11240, Pp3c8_12040, Pp3c8_13270, Pp3c8_13280, Pp3c8_14270, Pp3c8_14980, Pp3c8_1670, Pp3c8_18150, Pp3c8_19100, Pp3c8_24160, Pp3c8_24163,
Pp3c8_8140, Pp3c8_9020, Pp3c9_10730, Pp3c9_11410, Pp3c9_1650, Pp3c9_1660, Pp3c9_1669, Pp3c9_19220, Pp3c9_19620, Pp3c9_19810, Pp3c9_20360, Pp3c9_20380, Pp3c9_21120, Pp3c9_24170, Pp3c9_3560, Pp3c9_3562, Pp3c9_5310, Pp3c9_5313, Pp3c9_9380, Pp3c9_9450, Pp3s169_40, Pp3s222_54, Pp3s222_90, Pp3s30_1160, Pp3s32_60,
Pp3s34_660, Pp3s46_330, PpGLP1b

Regulon: Pp3c6_27690 targets
